Protein lipoylation via endogenous pathway in Ruegeria atlantica

Class: Protein modification. Proteins placed by automatic annotation (unreviewed entries).

Sub-pathway: protein N(6)-(lipoyl)lysine from octanoyl-[acyl-carrier-protein]
Step 1 of 2: lipoyl(octanoyl) transferase (EC 2.3.1.181). Genes: lipB (RUM4293_02791, A0A0P1ET53)
  octanoyl-[ACP] + L-lysyl-[protein] = N(6)-octanoyl-L-lysyl-[protein] + holo-[ACP] + H(+) [RHEA:17665]
Step 2 of 2: lipoyl synthase (EC 2.8.1.8). Genes: lipA_1 (RUM4293_00198, A0A0P1E0U8), lipA_2 (RUM4293_02552, A0A0P1E5F7)
  [[Fe-S] cluster scaffold protein carrying a second [4Fe-4S](2+) cluster] + N(6)-octanoyl-L-lysyl-[protein] + 2 oxidized [2Fe-2S]-[ferredoxin] + 2 S-adenosyl-L-methionine + 4 H(+) = [[Fe-S] cluster scaffold protein] + N(6)-[(R)-dihydrolipoyl]-L-lysyl-[protein] + 4 Fe(3+) + 2 hydrogen sulfide + 2 5'-deoxyadenosine + 2 L-methionine + 2 reduced [2Fe-2S]-[ferredoxin] [RHEA:16585]
